Organism: Mus musculus (translated from human by orthology)
Evidence: text mining, prediction, high-throughput screens or automatic expansion of pathway diagrams; not curated as such by hand

Text-mined or predicted regulation:
1. Transcription factors without a cited paper, each regulates transcription of [this gene product]: Ctcf, Egr1, Esr1, Ets1, Fos, Hnf4a, Prdm14, Stat1, Tfap2c [PAZAR, DoRothEA confidence D]; E2f6, Sp4 [ReMap, DoRothEA confidence D]; Ep300, Tcf4 [ENCODE-proximal]

Target: Mllt6
Identifier: B1AR10